Carbohydrate-active enzymes of one genome, by CAZy family (locus or protein name [GenBank protein]).
Glycoside Hydrolases (GH) in 37 proteins; GlycosylTransferases (GT) in 19 proteins; Carbohydrate Esterases (CE) in 2 proteins; Auxiliary Activitys (AA) in 1 proteins; Carbohydrate-Binding Modules (CBM) in 12 proteins

GH3 (1): OCF84_11090 (NagZ) [WHF53990.1]
GH13 (4): OCF84_08960 [WHF57318.1]; OCF84_00470 (GtfA) [WHF55792.1]; OCF84_08980 [WHF57322.1]; OCF84_08965 [WHF57319.1]
GH15 (1): OCF84_09760 [WHF57649.1]
GH18+CBM5+CBM5 (1): OCF84_14395 [WHF54592.1]
GH20 (1): OCF84_15260 [WHF54756.1]
GH23 (4): OCF84_11180 [WHF54008.1]; OCF84_19940 [WHF55602.1]; OCF84_06235 (MltF) [WHF56836.1]; OCF84_20805 [WHF57959.1]
GH23+CBM50+CBM50 (1): OCF84_17070 [WHF55085.1]
GH23+CBM50+CBM50+CBM50 (1): OCF84_10810 [WHF53939.1]
GH43 (5): OCF84_10225 [WHF57544.1]; OCF84_10265 [WHF57552.1]; OCF84_10290 [WHF57557.1]; OCF84_10310 [WHF57561.1]; OCF84_10270 [WHF57553.1]
GH43+CBM13 (1): OCF84_10295 [WHF57558.1]
GH73 (1): OCF84_06450 (FlgJ) [WHF56875.1]
GH77 (1): OCF84_13990 (MalQ) [WHF54517.1]
GH97 (1): OCF84_09795 [WHF57467.1]
GH103 (2): OCF84_11715 [WHF54102.1]; OCF84_05145 (MltB) [WHF56653.1]
GH109 (1): OCF84_07075 [WHF56974.1]
GH146 (1): OCF84_10280 [WHF57555.1]
GH186 (3): OCF84_15955 [WHF54877.1]; OCF84_08525 [WHF57233.1]; OCF84_09375 [WHF57395.1]
GHnc (5): OCF84_15475 [WHF54797.1]; OCF84_10425 [WHF53876.1]; OCF84_04570 [WHF56547.1]; OCF84_05140 [WHF56652.1]; OCF84_08815 (MltG) [WHF57290.1]
GT1 (1): OCF84_17765 [WHF55214.1]
GT2 (2): OCF84_09380 (MdoH) [WHF57396.1]; OCF84_18570 [WHF57733.1]
GT4 (4): OCF84_20210 [WHF55654.1]; OCF84_20225 [WHF55657.1]; OCF84_06770 [WHF56932.1]; OCF84_20215 [WHF55655.1]
GT5 (1): OCF84_13965 [WHF57690.1]
GT9 (1): OCF84_20230 [WHF55658.1]
GT19 (1): OCF84_13395 (LpxB) [WHF54404.1]
GT28 (1): OCF84_17945 (MurG) [WHF55237.1]
GT30 (1): OCF84_20240 (WaaA) [WHF55660.1]
GT35 (1): OCF84_13975 [WHF54514.1]
GT51 (3): OCF84_02835 (MrcB) [WHF56223.1]; OCF84_16105 (MtgA) [WHF54902.1]; OCF84_19155 [WHF55460.1]
GT104 (1): OCF84_10540 (EarP) [WHF53896.1]
GT119 (2): OCF84_05150 (RodA) [WHF56654.1]; OCF84_17950 (FtsW) [WHF55238.1]
CE9 (1): OCF84_15245 (NagA) [WHF54753.1]
CE11 (1): OCF84_17920 (LpxC) [WHF55232.1]
AA10+CBM73 (1): OCF84_15860 (GbpA) [WHF54858.1]
CBM5+CBM73 (1): OCF84_17330 [WHF57720.1]
CBM48+GH13 (2): OCF84_13980 (GlgX) [WHF54515.1]; OCF84_13985 (GlgB) [WHF54516.1]
CBM50 (3): OCF84_00275 [WHF55761.1]; OCF84_02690 [WHF56194.1]; OCF84_05580 [WHF56724.1]

Name of this entry: Shewanella xiamenensis FH-1.